CTP biosynthesis via de novo pathway in Kineococcus xinjiangensis

Class: Pyrimidine metabolism. Proteins placed by automatic annotation (unreviewed entries).

Sub-pathway: UDP from UMP (UMPK route)
Step 1 of 1: UMP kinase (EC 2.7.4.22). Genes: pyrH (CLV92_101208, A0A2S6IVX3)
  UMP + ATP = UDP + ADP [RHEA:24400]

Sub-pathway: CTP from UDP
Step 2 of 2: CTP synthase (glutamine hydrolyzing) (EC 6.3.4.2). Genes: pyrG (CLV92_12235, A0A2S6IC78)
  UTP + L-glutamine + ATP + H2O = CTP + L-glutamate + ADP + phosphate + 2 H(+) [RHEA:26426]
  UTP + NH4(+) + ATP = CTP + ADP + phosphate + 2 H(+) [RHEA:16597]
  L-glutamine + H2O = L-glutamate + NH4(+) [RHEA:15889]
